Organism: Asparagus officinalis
Source: MapMan bin assignment (PLAZA 5.0)

Genes assigned to this bin (1):
- evm.TU.AsparagusV1_01.3560.V1.1

MapMan bin: Cell wall organisation > sporopollenin > biosynthesis > acyl-CoA synthetase (ACS5)
Identifier: 21.8.1.3
Parent bin: Cell wall organisation > sporopollenin > biosynthesis
